# External stimuli response > gravity

Organism: Secale cereale
Source: MapMan bin assignment (PLAZA 5.0)

External stimuli response > gravity > sensing and signalling (20):
- GWHGASIY000084
- GWHGASIY003373
- GWHGASIY007348
- GWHGASIY007549
- GWHGASIY008707
- GWHGASIY014947
- GWHGASIY016380
- GWHGASIY017613
- GWHGASIY017659
- GWHGASIY019378
- GWHGASIY020779
- GWHGASIY025139
- GWHGASIY025455
- GWHGASIY026188
- GWHGASIY027672
- GWHGASIY031872
- GWHGASIY033102
- GWHGASIY035227
- GWHGASIY035235
- GWHGASIY041851

Identifier: 26.3
Parent bin: External stimuli response
Child terms with annotated genes: External stimuli response > gravity > sensing and signalling (20)
